Clostridium cochlearium B
=========================

Carbohydrate-active enzymes of this genome, by CAZy family (locus or protein name [GenBank protein]).
Taxonomy ID: 1494
Lineage: cellular organisms; Bacteria; Bacillati; Bacillota; Clostridia; Eubacteriales; Clostridiaceae; Clostridium
Glycoside Hydrolases (GH) in 10 proteins; GlycosylTransferases (GT) in 20 proteins; Carbohydrate Esterases (CE) in 5 proteins; Carbohydrate-Binding Modules (CBM) in 7 proteins

GH3
  ACIR03_09100 (NagZ) [XYA49343.1]
GH23
  ACIR03_10195 [XYA49528.1]
  ACIR03_09050 [XYA49336.1]
GH39
  ACIR03_05955 [XYA48759.1]
GH73
  ACIR03_05080 [XYA50813.1]
  ACIR03_00445 [XYA49936.1]
GH190
  ACIR03_09820 [XYA49476.1]
GT2
  ACIR03_09405 [XYA49397.1]
  ACIR03_07390 [XYA49026.1]
  ACIR03_04600 [XYA50723.1]
  ACIR03_05740 [XYA50934.1]
GT4
  ACIR03_00610 [XYA49969.1]
  ACIR03_09395 [XYA49395.1]
  ACIR03_09425 [XYA49401.1]
  ACIR03_09445 [XYA49405.1]
  ACIR03_00630 [XYA49973.1]
GT4+GTnc
  ACIR03_07385 [XYA49025.1]
GT26
  ACIR03_09380 [XYA49392.1]
GT28
  ACIR03_07540 [XYA49056.1]
  ACIR03_00705 [XYA49988.1]
GT51
  ACIR03_09330 [XYA49383.1]
GT84+GH189+GH94
  ACIR03_10445 [XYA49577.1]
GT119
  ACIR03_06950 (SpovE) [XYA48939.1]
  ACIR03_08890 (RodA) [XYA49307.1]
  ACIR03_10640 [XYA49615.1]
GT121
  ACIR03_09400 [XYA49396.1]
CE4
  ACIR03_01890 [XYA50213.1]
  ACIR03_09375 (PdaA) [XYA49391.1]
  ACIR03_09610 (PdaB) [XYA49434.1]
  ACIR03_06235 [XYA48807.1]
  ACIR03_03300 [XYA50476.1]
CBM50
  ACIR03_00660 [XYA49979.1]
  ACIR03_09860 (SafA) [XYA49484.1]
  ACIR03_08450 [XYA49227.1]
  ACIR03_02210 [XYA50271.1]
  ACIR03_08435 [XYA49224.1]
CBM50+CBM50+GH18
  ACIR03_04890 [XYA50777.1]
CBM54
  ACIR03_01730 [XYA50183.1]